Lipid metabolism > phytosterol biosynthesis > phytosterol homeostasis
Phyllostachys edulis, MapMan bin assignment (PLAZA 5.0)

Identifier: 5.5.5
Parent bin: Lipid metabolism > phytosterol biosynthesis
Child terms with annotated genes: Lipid metabolism > phytosterol biosynthesis > phytosterol homeostasis > regulatory protein (HISE1) (2)

Lipid metabolism > phytosterol biosynthesis > phytosterol homeostasis > regulatory protein (HISE1) (2):
- PH02Gene19409
- PH02Gene28347
